Organism: Oxalobacter paraformigenes. Proteins placed by automatic annotation (unreviewed entries).

Sub-pathway: UDP-N-acetyl-alpha-D-glucosamine from N-acetyl-alpha-D-glucosamine 1-phosphate
Step 1 of 1: UDP-N-acetylglucosamine diphosphorylase (EC 2.7.7.23); glucosamine-1-phosphate N-acetyltransferase (EC 2.3.1.157). Genes: glmU (OFAG_01674, C3X5N5)
  N-acetyl-alpha-D-glucosamine 1-phosphate + UTP + H(+) = UDP-N-acetyl-alpha-D-glucosamine + diphosphate [RHEA:13509]
  alpha-D-glucosamine 1-phosphate + acetyl-CoA = N-acetyl-alpha-D-glucosamine 1-phosphate + CoA + H(+) [RHEA:13725]

Pathway: UDP-N-acetyl-alpha-D-glucosamine biosynthesis (nucleotide-sugar biosynthesis) in Oxalobacter paraformigenes.
